Menaquinone biosynthesis in Gimesia aquarii

Class: Quinol/quinone metabolism. Proteins placed by automatic annotation (unreviewed entries).

Sub-pathway: menaquinol from 1,4-dihydroxy-2-naphthoate
Step 2 of 2: demethylmenaquinone methyltransferase (EC 2.1.1.163). Genes: ubiE_3 (V202x_21540, A0A517WU57)
  a 2-demethylmenaquinol + S-adenosyl-L-methionine = a menaquinol + S-adenosyl-L-homocysteine + H(+) [RHEA:42640]

Not placed at a step:
Member: aminodeoxyfutalosine synthase (EC 2.5.1.120). Genes: mqnE_1 (V202x_14400, A0A517WS40)
  3-[(1-carboxyvinyl)-oxy]benzoate + S-adenosyl-L-methionine + H2O = 6-amino-6-deoxyfutalosine + hydrogencarbonate + L-methionine + H(+) [RHEA:33075]
Member: cyclic dehypoxanthinyl futalosine synthase (EC 1.21.98.1). Genes: mqnE_2 (V202x_19190, A0A517WTH1)
  dehypoxanthine futalosine + S-adenosyl-L-methionine = cyclic dehypoxanthinylfutalosinate + 5'-deoxyadenosine + L-methionine + H(+) [RHEA:33083]
Member: 5,8-dihydroxy-2-naphthoate synthase (EC 4.1.99.29). Genes: mqnD (V202x_03910, A0A517WP97)
  cyclic dehypoxanthinylfutalosinate = 1,4-dihydroxy-6-naphthoate + dihydroxyacetone [RHEA:33087]
Member: chorismate dehydratase (EC 4.2.1.151). Genes: mqnA (V202x_19200, A0A517WTG6)
  chorismate = 3-[(1-carboxyvinyl)-oxy]benzoate + H2O [RHEA:40051]
Other members. Genes: menC (V202x_26930, A0A517WVN8)
